A KEGG organism pathway
Organism: Streptococcus ruminantium (Prokaryotes > Bacteria > Bacilli > Streptococcus)
Derived from the reference map by orthology, which does not show that the pathway is active here.

[Reactions]
  Acetyl-CoA => Acetoacetyl-CoA. 2 Acetyl-CoA <=> CoA + Acetoacetyl-CoA (R00238, EC 2.3.1.9). Catalysed by acetyl-CoA C-acetyltransferase: SR187_2505.
  2-Phosphoglycolate => Glycolate. 2-Phosphoglycolate + H2O <=> Glycolate + Orthophosphate (R01334, EC 3.1.3.18). Catalysed by phosphoglycolate phosphatase: SR187_6625.
  Glycine => L-Serine. 5,10-Methylenetetrahydrofolate + Glycine + H2O <=> Tetrahydrofolate + L-Serine (R00945, EC 2.1.2.1). Catalysed by glycine hydroxymethyltransferase: SR187_5760, SR187_5145.
  Glycine => Ammonia. Glycine + Tetrahydrofolate + NAD+ <=> 5,10-Methylenetetrahydrofolate + Ammonia + CO2 + NADH + H+ (R01221, EC 1.4.1.27). Catalysed by dihydrolipoyl dehydrogenase: SR187_8340.
  L-Glutamate => L-Glutamine. ATP + L-Glutamate + Ammonia <=> ADP + Orthophosphate + L-Glutamine (R00253, EC 6.3.1.2). Catalysed by glutamine synthetase: SR187_1005.
  D-Glycerate => 2-Phospho-D-glycerate. D-Glycerate + ATP <=> 2-Phospho-D-glycerate + ADP (R08572, EC 2.7.1.165). Catalysed by glycerate 2-kinase: SR187_6615.
  4-Hydroxy-2-oxoglutarate <=> Pyruvate + Glyoxylate (R00470, EC 4.1.3.42). Catalysed by 2-dehydro-3-deoxyphosphogluconate aldolase / (4S)-4-hydroxy-2-oxoglutarate aldolase: SR187_3600, SR187_3340.

The pathway described above: Glyoxylate and dicarboxylate metabolism - Streptococcus ruminantium
KEGG pathway srq00630
Class: Metabolism > Carbohydrate metabolism
